Organism: Virgisporangium ochraceum. Proteins placed by automatic annotation (unreviewed entries).

Member: aconitate hydratase (EC 4.2.1.3). Genes: acnA (Voc01_069290, A0A8J4EHA9)
  citrate = D-threo-isocitrate [RHEA:10336]
Member: 3-isopropylmalate dehydratase (EC 4.2.1.33). Genes: leuC_2 (Voc01_042020, A0A8J3ZVM0), leuC_1 (Voc01_020250, A0A8J4EA74)
  (2R,3S)-3-isopropylmalate = (2S)-2-isopropylmalate [RHEA:32287]

Pathway: propanoate degradation (organic acid metabolism) in Virgisporangium ochraceum.
